Organism: Deinococcus phoenicis. Proteins placed by automatic annotation (unreviewed entries).

Sub-pathway: sn-glycerol 3-phosphate from glycerol
Step 1 of 1: glycerol kinase (EC 2.7.1.30). Genes: glpK (DEIPH_ctg005orf0063, A0A016QU29)
  glycerol + ATP = sn-glycerol 3-phosphate + ADP + H(+) [RHEA:21644]

Pathway: glycerol degradation via glycerol kinase pathway (polyol metabolism) in Deinococcus phoenicis.
